EMBL GEMs Maribacter arcticus DSM 23546: Nucleotide Salvage Pathway
Organism: Maribacter arcticus DSM 23546
93 reactions and 55 genes.
The model file names no subsystems; reactions are grouped by the subsystem or pathway that their identifiers have in BiGG, VMH, KEGG or MetaCyc, so a group may be only a fragment of its pathway.

- AMP + ATP ⇌ 2 ADP in the cytosol. Adenylate kinase (EC 2.7.4.3), encoded by WP_079511627.1.
- AMP + GTP ⇌ ADP + GDP in the cytosol. Adentylate kinase (GTP) (EC 2.7.4.4), encoded by WP_079511627.1 or WP_079512439.1.
- ATP → CAMP + Diphosphate in the cytosol. Adenylate cyclase (EC 4.6.1.1), encoded by WP_079512937.1 or WP_079512951.1 or WP_079513198.1 or WP_079514195.1.
- CAMP + H2O → AMP + H+ in the cytosol. 3',5'-cyclic-nucleotide phosphodiesterase (EC 3.1.4.53), encoded by WP_079513149.1.
- 2 ATP + H+ → P1,P4-Bis(5'-adenosyl) tetraphosphate + Diphosphate in the cytosol. Ap4A synthetase (EC 2.7.7), encoded by WP_079514439.1.
- P1,P4-Bis(5'-adenosyl) tetraphosphate + H2O → 2 ADP + 2 H+ in the cytosol. Ap4A hydrolase (EC 3.6.1.41), encoded by WP_079514089.1.
- ATP + H+ + H2O → ITP + Ammonium in the cytosol. ATP amine hydrolysis (spontaneous) (EC 3.5.4.18), spontaneous (no gene).
- AMP + ITP ⇌ ADP + IDP in the cytosol. Adentylate kinase (ITP), encoded by WP_079511627.1.
- H2O + ITP → H+ + IDP + Phosphate in the cytosol. Nucleoside-triphosphatase (ITP) (EC 3.6.1.5), encoded by WP_079513314.1.
- H2O + ITP → H+ + IMP + Diphosphate in the cytosol. Nucleoside triphosphate pyrophosphorylase (itp) (EC 3.6.1.8), encoded by WP_079510936.1 or WP_079513870.1.
- H2O + IMP → Inosine + Phosphate in the cytosol. 5'-nucleotidase (IMP) (EC 3.1.3.5), encoded by WP_079514125.1.
- Inosine + Phosphate ⇌ Hypoxanthine + Alpha-D-Ribose 1-phosphate in the cytosol. Purine-nucleoside phosphorylase (Inosine) (EC 2.4.2.15), encoded by WP_079514033.1.
- H2O + Hypoxanthine + NAD+ → H+ + NADH + Xanthine in the cytosol. Hypoxanthine dehydrogenase (EC 1.17.1.4), encoded by WP_079512201.1 or WP_079512697.1 or WP_079512698.1 or WP_079513002.1 or (WP_079511407.1 and WP_079511602.1).
- Phosphate + Xanthosine ⇌ Alpha-D-Ribose 1-phosphate + Xanthine in the cytosol. Purine-nucleoside phosphorylase (Xanthosine) (EC 2.4.2.1), encoded by WP_079514033.1.
- Adenosine + Phosphate ⇌ Adenine + Alpha-D-Ribose 1-phosphate in the cytosol. Purine-nucleoside phosphorylase (Adenosine) (EC 2.4.2.1), encoded by WP_079514033.1.
- Adenine + H+ + H2O → Hypoxanthine + Ammonium in the cytosol. Adenine deaminase (EC 3.5.4.2), encoded by WP_079513993.1.
- Deoxyinosine + Phosphate ⇌ 2-Deoxy-D-ribose 1-phosphate + Hypoxanthine in the cytosol. Purine-nucleoside phosphorylase (Deoxyinosine) (EC 2.4.2.4), encoded by WP_079514033.1.
- Deoxyuridine + Phosphate ⇌ 2-Deoxy-D-ribose 1-phosphate + Uracil in the cytosol. Deoxyuridine phosphorylase (EC 2.4.2.4), encoded by WP_079514033.1.
- Deoxyadenosine + Phosphate ⇌ 2-Deoxy-D-ribose 1-phosphate + Adenine in the cytosol. Purine-nucleoside phosphorylase (Deoxyadenosine) (EC 2.4.2.1), encoded by WP_079514033.1.
- Deoxyguanosine + Phosphate ⇌ 2-Deoxy-D-ribose 1-phosphate + Guanine in the cytosol. Purine-nucleoside phosphorylase (Deoxyguanosine) (EC 2.4.2.4), encoded by WP_079514033.1.
- Guanine + 5-Phospho-alpha-D-ribose 1-diphosphate → GMP + Diphosphate in the cytosol. Guanine phosphoribosyltransferase (EC 2.4.2.8), encoded by WP_079510745.1.
- ATP + GMP ⇌ ADP + GDP in the cytosol. Guanylate kinase (GMP:ATP) (EC 2.7.4.8), encoded by WP_079512439.1.
- GMP + H2O → Guanosine + Phosphate in the cytosol. 5'-nucleotidase (GMP) (EC 3.1.3.5), encoded by WP_079513607.1 or WP_079514125.1.
- Guanosine + Phosphate ⇌ Guanine + Alpha-D-Ribose 1-phosphate in the cytosol. Purine-nucleoside phosphorylase (Guanosine) (EC 2.4.2.15), encoded by WP_079514033.1.
- Phosphate + Uridine ⇌ Alpha-D-Ribose 1-phosphate + Uracil in the cytosol. Pyrimidine-nucleoside phosphorylase (uracil) (EC 2.4.2.3), encoded by WP_079513506.1.
- 5-Phospho-alpha-D-ribose 1-diphosphate + Uracil → Diphosphate + UMP in the cytosol. Uracil phosphoribosyltransferase (EC 2.4.2.9), encoded by WP_079511042.1 or WP_079512630.1 or WP_079512842.1.
- H2O + UMP → Phosphate + Uridine in the cytosol. 5'-nucleotidase (UMP) (EC 3.1.3.5), encoded by WP_079510371.1 or WP_079513607.1 or WP_079514125.1.
- ATP + Uridine → ADP + H+ + UMP in the cytosol. Uridine kinase  ATPUridine (EC 2.7.1.48), encoded by WP_079512263.1.
- ATP + UMP ⇌ ADP + UDP in the cytosol. UMP kinase (EC 2.7.4.4), encoded by WP_079511730.1 or WP_079512624.1.
- GTP + Uridine → GDP + H+ + UMP in the cytosol. Uridine kinase (GTP:Uridine) (EC 2.7.1.48), encoded by WP_079512263.1.
- Adenine + 5-Phospho-alpha-D-ribose 1-diphosphate → AMP + Diphosphate in the cytosol. Adenine phosphoribosyltransferase (EC 2.4.2.8), encoded by WP_079510745.1.
- H2O + NAD+ + Xanthine → H+ + NADH + Urate in the cytosol. Xanthine dehydrogenase (EC 1.17.1.4), encoded by WP_079512201.1 or WP_079512697.1 or WP_079512698.1 or WP_079513002.1 or (WP_079511407.1 and WP_079511602.1).
- ATP + CMP ⇌ ADP + CDP in the cytosol. Cytidylate kinase (CMP) (EC 2.7.4.25), encoded by WP_079512624.1.
- ATP + CDP ⇌ ADP + CTP in the cytosol. Nucleoside-diphosphate kinase (ATP:CDP) (EC 2.7.4.6), encoded by WP_079512184.1.
- CTP + H2O → CDP + H+ + Phosphate in the cytosol. Nucleoside-triphosphatase (CTP) (EC 3.6.1.5), encoded by WP_079513314.1.
- CDP + H+ + Phosphoenolpyruvate → CTP + Pyruvate in the cytosol. Pyruvate kinase(4) (EC 2.7.1.40), encoded by WP_079511388.1.
- CTP + H2O → CMP + H+ + Diphosphate in the cytosol. Nucleoside triphosphate pyrophosphorylase (ctp) (EC 3.6.1.8), encoded by WP_079510936.1.
- CDP + Reduced thioredoxin → DCDP + H2O + Oxidized thioredoxin in the cytosol. Ribonucleoside-diphosphate reductase (CDP) (EC 1.17.4.1), encoded by WP_079510688.1 or WP_079511826.1 or (WP_079512424.1 and WP_079512425.1).
- ATP + DCMP ⇌ ADP + DCDP in the cytosol. Cytidylate kinase (dCMP) (EC 2.7.4.25), encoded by WP_079512624.1.
- ATP + DCDP ⇌ ADP + DCTP in the cytosol. Nucleoside-diphosphate kinase (ATP:dCDP) (EC 2.7.4.6), encoded by WP_079512184.1.
- DCTP + H2O → DCMP + H+ + Diphosphate in the cytosol. Nucleoside triphosphate pyrophosphorylase (dctp) (EC 3.6.1.65), encoded by WP_079510936.1.
- DCMP + H2O → Deoxycytidine + Phosphate in the cytosol. 5'-nucleotidase (dCMP) (EC 3.1.3.89), encoded by WP_079513607.1 or WP_079514125.1.
- Deoxycytidine + H+ + H2O → Deoxyuridine + Ammonium in the cytosol. Deoxycytidine deaminase (EC 3.5.4.5), encoded by WP_079513377.1.
- ATP + Deoxyuridine → ADP + DUMP + H+ in the cytosol. Deoxyuridine kinase (ATP:Deoxyuridine) (EC 2.7.1.21), encoded by WP_079511428.1.
- DUMP + H2O → Deoxyuridine + Phosphate in the cytosol. 5'-nucleotidase (dUMP) (EC 3.1.3.89), encoded by WP_079510371.1 or WP_079513607.1 or WP_079514125.1.
- DUMP + 5,10-Methylenetetrahydrofolate → 7,8-Dihydrofolate + DTMP in the cytosol. Thymidylate synthase (EC 2.1.1.45), encoded by WP_079513362.1 or WP_079513460.1.
- ATP + DTMP ⇌ ADP + DTDP in the cytosol. DTMP kinase (EC 2.7.4.9), no gene assigned.
- ATP + DTDP ⇌ ADP + DTTP in the cytosol. Nucleoside-diphosphate kinase (ATP:dTDP) (EC 2.7.4.6), encoded by WP_079512184.1.
- DTTP + H2O → DTMP + H+ + Diphosphate in the cytosol. Nucleoside triphosphate pyrophosphorylase (dttp) (EC 3.6.1.19), encoded by WP_079510936.1.
- DTMP + H2O → Phosphate + Thymidine in the cytosol. 5'-nucleotidase (dTMP) (EC 3.1.3.89), encoded by WP_079510371.1 or WP_079513607.1 or WP_079514125.1.
- ATP + Thymidine → ADP + DTMP + H+ in the cytosol. Thymidine kinase (ATP:thymidine) (EC 2.7.1.21), encoded by WP_079511428.1.
- ATP + DUMP ⇌ ADP + DUDP in the cytosol. Uridylate kinase (dUMP) (EC 2.7.4.9), encoded by WP_079512624.1.
- ATP + DUDP ⇌ ADP + DUTP in the cytosol. Nucleoside-diphosphate kinase (ATP:dUDP) (EC 2.7.4.6), encoded by WP_079512184.1.
- DUTP + H2O → DUMP + H+ + Diphosphate in the cytosol. DUTP diphosphatase (EC 3.6.1.23), encoded by WP_079512330.1.
- 2 GTP → 2 Diphosphate + Cyclic diguanosine monophosphate in the cytosol. Diguanylate cyclase, encoded by WP_079510816.1 or WP_079511182.1 or WP_079511296.1 or WP_079512672.1 or WP_079512758.1 or WP_079512759.1 or WP_079512953.1.
- GTP + H+ + H2O → Ammonium + XTP in the cytosol. GTP amine hydrolysis (spontaneous), spontaneous (no gene).
- H2O + XTP → H+ + Diphosphate + Xanthosine 5'-phosphate in the cytosol. Nucleoside triphosphate pyrophosphorylase (xtp) (EC 3.6.1.66), encoded by WP_079513870.1.
- H2O + Xanthosine 5'-phosphate → Phosphate + Xanthosine in the cytosol. 5'-nucleotidase (XMP) (EC 3.1.3.5), encoded by WP_079513607.1 or WP_079514125.1.
- GTP → 3',5'-Cyclic GMP + Diphosphate in the cytosol. Guanylate cyclase (EC 4.6.1.2), encoded by WP_079513198.1.
- 3',5'-Cyclic GMP + H2O → GMP + H+ in the cytosol. 3',5'-cyclic-nucleotide phosphodiesterase (EC 3.1.4.35), encoded by WP_079513149.1.
- H2O + 5-Phosphoguanylyl(3->5)guanosine → 2 GMP + H+ in the cytosol. Linear diguanylate phosphodiesterase, no gene assigned.
- ATP + GDP ⇌ ADP + GTP in the cytosol. Nucleoside-diphosphate kinase (ATP:GDP) (EC 2.7.4.6), encoded by WP_079512184.1.
- ATP + UDP ⇌ ADP + UTP in the cytosol. Nucleoside-diphosphate kinase (ATP:UDP) (EC 2.7.4.6), encoded by WP_079512184.1.
- H2O + UTP → H+ + Diphosphate + UMP in the cytosol. Nucleoside triphosphate pyrophosphorylase (utp) (EC 3.6.1.8), encoded by WP_079510936.1.
- ATP + H+ + Nicotinate D-ribonucleotide ⇌ Deamino-NAD+ + Diphosphate in the cytosol. Nicotinate-nucleotide adenylyltransferase (EC 2.7.7.18), encoded by WP_079512440.1.
- CMP + H2O → Cytidine + Phosphate in the cytosol. 5'-nucleotidase (CMP) (EC 3.1.3.91), encoded by WP_079513607.1 or WP_079514125.1.
- Cytidine + H+ + H2O → Ammonium + Uridine in the cytosol. Cytidine deaminase (EC 3.5.4.5), encoded by WP_079513377.1.
- ATP + Cytidine → ADP + CMP + H+ in the cytosol. ATP:cytidine 5'-phosphotransferase (EC 2.7.1.48), encoded by WP_079512263.1.
- Cytidine + GTP → CMP + GDP + H+ in the cytosol. Cytidine kinase (GTP) (EC 2.7.1.48), encoded by WP_079512263.1.
- AMP + H2O → Adenosine + Phosphate in the cytosol. 5'-nucleotidase (AMP) (EC 3.1.3.5), encoded by WP_079513607.1 or WP_079514125.1.
- Adenosine + H+ + H2O → Inosine + Ammonium in the cytosol. Adenosine deaminase (EC 3.5.4.4), encoded by WP_079511992.1.
- Adenosine + ATP → ADP + AMP + H+ in the cytosol. Adenosine kinase (EC 2.7.1.74), encoded by WP_079511394.1 or WP_079513348.1.
- GTP + H2O → GDP + H+ + Phosphate in the cytosol. Nucleoside-triphosphatase (GTP) (EC 3.6.5.6), encoded by WP_079513314.1.
- GTP + H2O → GMP + H+ + Diphosphate in the cytosol. Nucleoside triphosphate pyrophosphorylase (gtp) (EC 3.6.1.8), encoded by WP_079510936.1.
- ATP + H2O → AMP + H+ + Diphosphate in the cytosol. Nucleoside triphosphate pyrophosphorylase (atp) (EC 3.6.1.8), encoded by WP_079510936.1.
- H+ + Phosphoenolpyruvate + UDP → Pyruvate + UTP in the cytosol. Pyruvate kinase(2) (EC 2.7.1.40), encoded by WP_079511388.1.
- GDP + H+ + Phosphoenolpyruvate → GTP + Pyruvate in the cytosol. Pyruvate kinase(3) (EC 2.7.1.40), encoded by WP_079511388.1.
- ADP + Reduced thioredoxin → DADP + H2O + Oxidized thioredoxin in the cytosol. Ribonucleoside-diphosphate reductase (ADP) (EC 1.17.4.1), encoded by WP_079510688.1 or WP_079511826.1 or (WP_079512424.1 and WP_079512425.1).
- ATP + DAMP ⇌ ADP + DADP in the cytosol. Deoxyadenylate kinase (EC 2.7.4.3), encoded by WP_079510913.1 or WP_079511627.1.
- ATP + DADP ⇌ ADP + DATP in the cytosol. Nucleoside-diphosphate kinase (ATP:dADP) (EC 2.7.4.6), encoded by WP_079512184.1.
- DATP + H+ + H2O → DITP + Ammonium in the cytosol. DATP amine hydrolysis (spontaneous), spontaneous (no gene).
- DITP + H2O → DIMP + H+ + Diphosphate in the cytosol. Nucleoside triphosphate pyrophosphorylase (ditp) (EC 3.6.1.66), encoded by WP_079510936.1 or WP_079513870.1.
- DIMP + H2O → Deoxyinosine + Phosphate in the cytosol. 5'-nucleotidase (dIMP), no gene assigned.
- DATP + H2O → DAMP + H+ + Diphosphate in the cytosol. Nucleoside triphosphate pyrophosphorylase (datp) (EC 3.6.1.19), encoded by WP_079510936.1.
- DAMP + H2O → Deoxyadenosine + Phosphate in the cytosol. 5'-nucleotidase (dAMP) (EC 3.1.3.89), encoded by WP_079513607.1 or WP_079514125.1.
- Deoxyadenosine + H+ + H2O → Deoxyinosine + Ammonium in the cytosol. Deoxyadenosine deaminase (EC 3.5.4.4), encoded by WP_079511992.1.
- GDP + Reduced thioredoxin → DGDP + H2O + Oxidized thioredoxin in the cytosol. Ribonucleoside-diphosphate reductase (GDP) (EC 1.17.4.1), encoded by WP_079510688.1 or WP_079511826.1 or (WP_079512424.1 and WP_079512425.1).
- ATP + DGMP ⇌ ADP + DGDP in the cytosol. Deoxyguanylate kinase (dGMP:ATP) (EC 2.7.4.8), encoded by WP_079512439.1.
- ATP + DGDP ⇌ ADP + DGTP in the cytosol. Nucleoside-diphosphate kinase (ATP:dGDP) (EC 2.7.4.6), encoded by WP_079512184.1.
- DGTP + H2O → DGMP + H+ + Diphosphate in the cytosol. Nucleoside triphosphate pyrophosphorylase (dgtp) (EC 3.6.1.19), encoded by WP_079510936.1.
- DGMP + H2O → Deoxyguanosine + Phosphate in the cytosol. 5'-nucleotidase (dGMP) (EC 3.1.3.89), encoded by WP_079513607.1 or WP_079514125.1.
- DGTP + H2O → Deoxyguanosine + Inorganic triphosphate in the cytosol. Nucleoside triphosphate tripolyhydrolase (EC 3.1.5.1), encoded by WP_079512445.1.
- Reduced thioredoxin + UDP → DUDP + H2O + Oxidized thioredoxin in the cytosol. Ribonucleoside-diphosphate reductase (UDP) (EC 1.17.4.1), encoded by WP_079510688.1 or WP_079511826.1 or (WP_079512424.1 and WP_079512425.1).